L-methionine biosynthesis via salvage pathway in Vespula pensylvanica

Class: Amino-acid biosynthesis. Proteins placed by automatic annotation (unreviewed entries).

Sub-pathway: S-methyl-5-thio-alpha-D-ribose 1-phosphate from S-methyl-5'-thioadenosine (phosphorylase route)
Step 1 of 1: S-methyl-5'-thioadenosine phosphorylase (EC 2.4.2.28). Genes: H0235_016464 (A0A834K096)
  S-methyl-5'-thioadenosine + phosphate = 5-(methylsulfanyl)-alpha-D-ribose 1-phosphate + adenine [RHEA:11852]

Sub-pathway: L-methionine from S-methyl-5-thio-alpha-D-ribose 1-phosphate
Step 1 of 6: S-methyl-5-thioribose-1-phosphate isomerase (EC 5.3.1.23). Genes: H0235_016645 (A0A834JZ04)
  5-(methylsulfanyl)-alpha-D-ribose 1-phosphate = 5-(methylsulfanyl)-D-ribulose 1-phosphate [RHEA:19989]
Step 2 of 6: methylthioribulose 1-phosphate dehydratase (EC 4.2.1.109). Genes: H0235_008108 (A0A834P2K6)
  5-(methylsulfanyl)-D-ribulose 1-phosphate = 5-methylsulfanyl-2,3-dioxopentyl phosphate + H2O [RHEA:15549]
Step 3 of 6: acireductone synthase (EC 3.1.3.77). Genes: H0235_009514 (A0A834NYZ2)
  5-methylsulfanyl-2,3-dioxopentyl phosphate + H2O = 1,2-dihydroxy-5-(methylsulfanyl)pent-1-en-3-one + phosphate [RHEA:21700]
Step 5 of 6: acireductone dioxygenase (Fe(2+)-requiring) (EC 1.13.11.54); acireductone dioxygenase (Ni(2+)-requiring) (EC 1.13.11.53). Genes: H0235_013483 (A0A834KS53)
  1,2-dihydroxy-5-(methylsulfanyl)pent-1-en-3-one + O2 = 4-methylsulfanyl-2-oxobutanoate + formate + 2 H(+) [RHEA:24504]
  1,2-dihydroxy-5-(methylsulfanyl)pent-1-en-3-one + O2 = 3-(methylsulfanyl)propanoate + CO + formate + 2 H(+) [RHEA:14161]
